Galactose metabolism - Staphylococcus delphini
KEGG pathway sdp00052
Organism: Staphylococcus delphini (Prokaryotes > Bacteria > Bacilli > Staphylococcus)
The steps and any description are KEGG's general ones. This genome's genes are matched to them by orthology.
Class: Metabolism > Carbohydrate metabolism

[Galactose degradation, Leloir pathway, galactose => alpha-D-glucose-1P (module M00632, complete in this genome)]
Step 1: D-Galactose <=> alpha-D-Galactose (R10619, EC 5.1.3.3). Catalysed by aldose 1-epimerase: mro (NCTC12225_00556).
Step 2: alpha-D-Galactose => alpha-D-Galactose 1-phosphate. ATP + alpha-D-Galactose <=> ADP + alpha-D-Galactose 1-phosphate (R01092, EC 2.7.1.6). Catalysed by galactokinase: galK (NCTC12225_00619).
Step 3: alpha-D-Galactose 1-phosphate + UDP-glucose <=> UDP-alpha-D-galactose + D-Glucose 1-phosphate. UDP-glucose + alpha-D-Galactose 1-phosphate <=> D-Glucose 1-phosphate + UDP-alpha-D-galactose (R00955, EC 2.7.7.12). Catalysed by UDPglucose--hexose-1-phosphate uridylyltransferase: galT (NCTC12225_00621).
Step 4: UDP-alpha-D-galactose <=> UDP-glucose. UDP-glucose <=> UDP-alpha-D-galactose (R00291, EC 5.1.3.2). Catalysed by UDP-glucose 4-epimerase: galE_1 (NCTC12225_00344), galE_2 (NCTC12225_00620).

[Further reactions]
  D-Tagatose 6-phosphate <=> D-Tagatose 1,6-bisphosphate. D-Tagatose 6-phosphate + ATP <=> D-Tagatose 1,6-bisphosphate + ADP (R03236, EC 2.7.1.11, 2.7.1.144). Catalysed by 6-phosphofructokinase 1: pfkA (NCTC12225_01314); tagatose 6-phosphate kinase: lacC (NCTC12225_00123).
  D-Tagatose 1,6-bisphosphate <=> Glycerone phosphate + D-Glyceraldehyde 3-phosphate (R01069, EC 4.1.2.40). Catalysed by tagatose 1,6-diphosphate aldolase: lacD2 (NCTC12225_00124).
  D-Tagatose 6-phosphate <=> D-Tagatose 1,6-bisphosphate. CTP + D-Tagatose 6-phosphate <=> CDP + D-Tagatose 1,6-bisphosphate (R03237, EC 2.7.1.11). Catalysed by 6-phosphofructokinase 1: pfkA.
  D-Tagatose 6-phosphate <=> D-Tagatose 1,6-bisphosphate. UTP + D-Tagatose 6-phosphate <=> UDP + D-Tagatose 1,6-bisphosphate (R03238, EC 2.7.1.11). Catalysed by 6-phosphofructokinase 1: pfkA.
  D-Tagatose 6-phosphate <=> D-Tagatose 1,6-bisphosphate. ITP + D-Tagatose 6-phosphate <=> IDP + D-Tagatose 1,6-bisphosphate (R03239, EC 2.7.1.11). Catalysed by 6-phosphofructokinase 1: pfkA.
  Lactose => alpha-D-Glucose + D-Galactose. Lactose + H2O <=> alpha-D-Glucose + D-Galactose (R01678, EC 3.2.1.23). Catalysed by beta-galactosidase: lacZ (NCTC12225_00271).
  alpha-D-Glucose <=> alpha-D-Glucose 6-phosphate. ATP + alpha-D-Glucose <=> ADP + alpha-D-Glucose 6-phosphate (R01786, EC 2.7.1.2). Catalysed by glucokinase: glk (NCTC12225_01466).
  Galactan => D-Galactose. Galactan + H2O <=> D-Galactose + Galactan (R01105, EC 3.2.1.23). Catalysed by beta-galactosidase: lacZ; beta-galactosidase: bga (NCTC12225_00125).
  Sucrose => D-Glucose + D-Fructose. Sucrose + H2O <=> D-Fructose + D-Glucose (R00801, EC 3.2.1.20, 3.2.1.26). Catalysed by alpha-glucosidase: malL (NCTC12225_00099); beta-fructofuranosidase: cscA (NCTC12225_00856).
  Raffinose => Melibiose. Raffinose + H2O <=> Melibiose + D-Fructose (R02410, EC 3.2.1.26). Catalysed by beta-fructofuranosidase: cscA.
  Stachyose => D-Gal alpha 1->6D-Gal alpha 1->6D-Glucose. Stachyose + H2O <=> D-Gal alpha 1->6D-Gal alpha 1->6D-Glucose + D-Fructose (R03635, EC 3.2.1.26). Catalysed by beta-fructofuranosidase: cscA.
  D-Glucose 1-phosphate <=> UDP-glucose. UTP + D-Glucose 1-phosphate <=> Diphosphate + UDP-glucose (R00289, EC 2.7.7.9). Catalysed by UTP--glucose-1-phosphate uridylyltransferase: galU (NCTC12225_00266).
  D-Glucose 1-phosphate <=> alpha-D-Glucose 6-phosphate (R00959, EC 5.4.2.2). Catalysed by phosphoglucomutase: pgcA (NCTC12225_01991).
  D-Galactosamine 6-phosphate => D-Tagatose 6-phosphate. D-Galactosamine 6-phosphate + H2O <=> D-Tagatose 6-phosphate + Ammonia (R08365, EC 3.5.99.-). Catalysed by D-galactosamine 6-phosphate deaminase/isomerase: agaS (NCTC12225_00122).

[Modules complete in this genome]
  Galactose degradation, Leloir pathway, galactose => alpha-D-glucose-1P (M00632)
  UDP-Gal biosynthesis, Gal => UDP-Gal (M00554)
